One subsystem of AGORA2 Lachnospiraceae nov ERR1022343, a genome-scale metabolic model of Lachnospiraceae nov ERR1022343, version 2.01: 3 reactions and 1 gene.
Reactions are grouped by the subsystem they have in other AGORA2 strains.

1. Aminobutyraldehyde Dehydrogenase, EC 1.2.1.-, 1.2.1.19, 1.2.1.3
   4-Aminobutanal + H2O + NAD+ => 4-Aminobutanoate + 2 H+ + NADH  (cytoplasm)
   Genes: ERR1022343.contigs.RAST.CDS.1209

2. 4-Aminobutyraldehyde:nad[c]+ oxidoreductase, EC 1.2.1.3
   4-Aminobutanal + H2O + NADP+ <=> 4-Aminobutanoate + 2 H+ + NADPH  (cytoplasm)
   Genes: ERR1022343.contigs.RAST.CDS.1209

3. Beta-Aminopropion Aldehyde:NAD+ Oxidoreductase
   beta-Aminopropion aldehyde + H2O + NAD+ => beta-alanine + 2 H+ + NADH  (cytoplasm)
   Genes: ERR1022343.contigs.RAST.CDS.1209

Subsystem: Beta-alanine metabolism